One subsystem of ecModel (Yeast-Species-GEMs, ec_Kluyveromyces_lactis_GEM), a genome-scale metabolic model of Kluyveromyces lactis: 10 reactions and 11 genes.

reaction | equation | compartment | EC | gene rule | PMID
acid phosphatase (secreted) | FMN + H2O => phosphate + riboflavin | extracellular | 3.1.3.2 | PHO5 or PHO11 or PHO3 or PHO12 | -
FMN adenylyltransferase | ATP + FMN + H+ => diphosphate + FAD | cytoplasm | 2.7.7.2 | FAD1 | -
GTP cyclohydrolase II | GTP + 3 H2O => 2,5-diamino-4-hydroxy-6-(5-phosphoribosylamino)pyrimidine + diphosphate + formate + 2 H+ | cytoplasm | 3.5.4.25 | RIB1 | -
2,5-diamino-6-ribosylamino-4(3H)-pyrimidinone 5'-phosphate reductase (NADPH) (No1) | 2,5-diamino-4-hydroxy-6-(5-phosphoribosylamino)pyrimidine + H+ + NADPH + 0.41667 prot_Q6CJ61 => 2,5-diamino-6-(5-phosphono)ribitylamino-4(3H)-pyrimidinone + NADP(+) | cytoplasm | - | RIB7 | -
2,5-diamino-6-ribitylamino-4(3H)-pyrimidinone 5'-phosphate deaminase | 2,5-diamino-6-(5-phosphono)ribitylamino-4(3H)-pyrimidinone + H+ + H2O => 5-amino-6-(5-phosphoribitylamino)uracil + ammonium | cytoplasm | 3.5.4.26, 5.4.99.28 | RIB2 | -
thiamin diphosphatase | 2 H2O + TDP => H+ + 2 phosphate + thiamine | extracellular | 3.1.3.2 | PHO3 | -
thiamin phosphatase | H2O + TMP => phosphate + thiamine | extracellular | 3.1.3.2 | PHO3 | -
3,4-dihydroxy-2-butanone-4-phosphate synthase (No1) | D-ribulose 5-phosphate + 3.9683e-05 prot_Q6CW14 => 2-hydroxy-3-oxobutyl phosphate + formate + H+ | cytoplasm | - | RIB3 | -
riboflavin synthase (No1) | 2-hydroxy-3-oxobutyl phosphate + 5-amino-6-(D-ribitylamino)uracil + 0.003655 prot_Q6CPV3 => 6,7-dimethyl-8-(1-D-ribityl)lumazine + 2 H2O + phosphate | cytoplasm | - | RIB4 | -
riboflavin synthase | 2 6,7-dimethyl-8-(1-D-ribityl)lumazine => 5-amino-6-(D-ribitylamino)uracil + riboflavin | cytoplasm | 2.5.1.9 | RIB5 | -

Subsystem: Riboflavin metabolism